Organism: Vulcanibacillus modesticaldus. Proteins placed by automatic annotation (unreviewed entries).

Other members. Genes: BHF71_04980 (A0A1D2YRY7)

Pathway: acetoin degradation (ketone degradation) in Vulcanibacillus modesticaldus.
